L-histidine biosynthesis in Candidatus Nitrososphaera gargensis Ga9.2

Class: Amino-acid biosynthesis. Proteins placed by automatic annotation (unreviewed entries).

Sub-pathway: L-histidine from 5-phospho-alpha-D-ribose 1-diphosphate
Step 1 of 9: ATP phosphoribosyltransferase (EC 2.4.2.17). Genes: hisG (Ngar_c30650, K0IF43)
  1-(5-phospho-beta-D-ribosyl)-ATP + diphosphate = 5-phospho-alpha-D-ribose 1-diphosphate + ATP [RHEA:18473]
Step 3 of 9: phosphoribosyl-AMP cyclohydrolase (EC 3.5.4.19). Genes: hisI (Ngar_c35940, K0IMR2)
  1-(5-phospho-beta-D-ribosyl)-5'-AMP + H2O = 1-(5-phospho-beta-D-ribosyl)-5-[(5-phospho-beta-D-ribosylamino)methylideneamino]imidazole-4-carboxamide [RHEA:20049]
Step 4 of 9: 1-(5-phosphoribosyl)-5-[(5-phosphoribosylamino)methylideneamino]imidazole-4-carboxamide isomerase (EC 5.3.1.16). Genes: hisA (Ngar_c30720, K0IKU0)
  1-(5-phospho-beta-D-ribosyl)-5-[(5-phospho-beta-D-ribosylamino)methylideneamino]imidazole-4-carboxamide = 5-[(5-phospho-1-deoxy-D-ribulos-1-ylimino)methylamino]-1-(5-phospho-beta-D-ribosyl)imidazole-4-carboxamide [RHEA:15469]
Step 5 of 9: imidazole glycerol-phosphate synthase (EC 4.3.2.10). Genes: hisF (Ngar_c30730, K0INU6)
  5-[(5-phospho-1-deoxy-D-ribulos-1-ylimino)methylamino]-1-(5-phospho-beta-D-ribosyl)imidazole-4-carboxamide + L-glutamine = D-erythro-1-(imidazol-4-yl)glycerol 3-phosphate + 5-amino-1-(5-phospho-beta-D-ribosyl)imidazole-4-carboxamide + L-glutamate + H(+) [RHEA:24793]
Step 5 of 9: imidazole glycerol-phosphate synthase (EC 4.3.2.10); glutaminase (EC 3.5.1.2). Genes: hisH (Ngar_c30710, K0IM44)
  5-[(5-phospho-1-deoxy-D-ribulos-1-ylimino)methylamino]-1-(5-phospho-beta-D-ribosyl)imidazole-4-carboxamide + L-glutamine = D-erythro-1-(imidazol-4-yl)glycerol 3-phosphate + 5-amino-1-(5-phospho-beta-D-ribosyl)imidazole-4-carboxamide + L-glutamate + H(+) [RHEA:24793]
  L-glutamine + H2O = L-glutamate + NH4(+) [RHEA:15889]
Step 6 of 9: imidazoleglycerol-phosphate dehydratase (EC 4.2.1.19). Genes: hisB (Ngar_c30700, K0IF46)
  D-erythro-1-(imidazol-4-yl)glycerol 3-phosphate = 3-(imidazol-4-yl)-2-oxopropyl phosphate + H2O [RHEA:11040]
Step 9 of 9: histidinol dehydrogenase (EC 1.1.1.23). Genes: hisD (Ngar_c30660, K0IM42)
  L-histidinol + 2 NAD(+) + H2O = L-histidine + 2 NADH + 3 H(+) [RHEA:20641]
